One subsystem of Gut microbiome atlas model msp_1141, a genome-scale metabolic model of [Mycoplasma] sp. CAG:877 (metagenomic species pangenome msp_1141): 10 reactions.
The model file names no subsystems; reactions are grouped by the subsystem or pathway that their identifiers have in BiGG, VMH, KEGG or MetaCyc, so a group may be only a fragment of its pathway.

1. L-Glutamate:NADP+ oxidoreductase (deaminating), EC 1.4.1.3, 1.4.1.4
   NADPH + NH3 + 2-Oxoglutarate + H+ → H2O + NADP + L-Glutamate  (cytosol)

2. L-Glutamate:ammonia ligase (ADP-forming), EC 6.3.1.2
   ATP + NH3 + L-Glutamate → ADP + Phosphate + L-Glutamine + H+  (cytosol)

3. L-Glutamate:NADP+ oxidoreductase (transaminating), EC 1.4.1.13
   NADPH + 2-Oxoglutarate + L-Glutamine + H+ → NADP + 2 L-Glutamate  (cytosol)

4. L-Glutamate 1-carboxy-lyase, EC 4.1.1.15, 4.1.1.19
   L-Glutamate + H+ → CO2 + GABA  (cytosol)

5. 4-Aminobutanoate:2-oxoglutarate aminotransferase, EC 2.6.1.19
   2-Oxoglutarate + GABA ⇌ L-Glutamate + 4-Oxobutanoate  (cytosol)

6. L-Aspartate:2-oxoglutarate aminotransferase, EC 2.6.1.1
   2-Oxoglutarate + L-Aspartate ⇌ L-Glutamate + Oxaloacetate  (cytosol)

7. Succinate-semialdehyde:NADP+ oxidoreductase, EC 1.2.1.16
   H2O + NADP + 4-Oxobutanoate → NADPH + Succinate + 2 H+  (cytosol)

8. L-Glutamine amidohydrolase, EC 3.5.1.2, 3.5.1.38, 6.3.5.5
   H2O + L-Glutamine → NH3 + L-Glutamate  (cytosol)

9. L-Glutamine:D-fructose-6-phosphate aminotransferase (hexose, EC 2.6.1.16
   L-Glutamine + D-fructose-6-phosphate → L-Glutamate + D-Glucosamine phosphate  (cytosol)

10. L-Aspartic acid:oxygen oxidoreductase (deaminating), EC 1.4.3.2, 1.4.3.16
   H2O + O2 + L-Aspartate → NH3 + H2O2 + Oxaloacetate  (cytosol)

Subsystem: Alanine, aspartate and glutamate metabolism